Organism: Truepera radiovictrix DSM 17093. Proteins placed by automatic annotation (unreviewed entries).

Sub-pathway: FAD from FMN
Step 1 of 1: FAD synthase (EC 2.7.7.2); riboflavin kinase (EC 2.7.1.26). Genes: Trad_1613 (D7CY93)
  FMN + ATP + H(+) = FAD + diphosphate [RHEA:17237]
  riboflavin + ATP = FMN + ADP + H(+) [RHEA:14357]

Pathway: FAD biosynthesis (cofactor biosynthesis) in Truepera radiovictrix DSM 17093.
